Organism: Cucumis sativus

Inferred computationally, by protein orthology, from the curated rice pathway; names of forms and residue numbers follow that pathway's proteins.

Steps, following the curated links (steps without a link are placed after those that make their inputs):

(1) cystathionine beta-lyase
Equation: H2O + CYSTA => L-homocysteine + NH3 + PYR
Takes place in: plastid stroma
Catalysed by: aminotransferase (LOC_OS11G35040.1) [cytosol]
Where:
  CYSTA = cystathionine
  PYR = pyruvate
  aminotransferase (LOC_OS11G35040.1) = any of Homologues of aminotransferase / tyrosine transaminase, LOC101216175
  Homologues of aminotransferase / tyrosine transaminase = any of LOC101221092, LOC101212407
Next: step 2, step 3

(2) 5-methyltetrahydropteroyltriglutamate--homocysteine S-methyltransferase
Equation: LHCYS + 5-methyltetrahydropteroyltri-L-glutamate => L-Met + tetrahydropteroyltri-L-glutamate
Takes place in: cytosol
Catalysed by: Homologues of 5-methyltetrahydropteroyltriglutamate--homocysteine methyltransferase (LOC_OS12G42876.1), 5-methyltetrahydropteroyltriglutamate-homocysteine S-methyltransferase activity (EC 2.1.1.14)
Where:
  LHCYS = L-homocysteine
  5-methyltetrahydropteroyltri-L-glutamate = 5-methyltetrahydropteroyltri-L-glutamic acid
  L-Met = L-methionine zwitterion
  tetrahydropteroyltri-L-glutamate = tetrahydropteroyltri-L-glutamic acid
  Homologues of 5-methyltetrahydropteroyltriglutamate--homocysteine methyltransferase (LOC_OS12G42876.1) = any of LOC101218702, LOC101222636, LOC101203129
Follows, from another pathway: Adenosylhomocysteinase
Leads on, in another pathway, to: Methionine adenosyltransferase

(3) S-methyl-L-methionine+L-homocysteine->L-methionine
Equation: LHCYS + SMM => L-Met
Takes place in: cytosol
Catalysed by: homocysteine S-methyltransferase, S-adenosylmethionine-homocysteine S-methyltransferase activity (EC 2.1.1.10)
Where:
  SMM = S-methyl-L-methionine zwitterion
  homocysteine S-methyltransferase = any of LOC101218830, Homologues of homocysteine S-methyltransferase protein (LOC_OS12G41390.1)
  Homologues of homocysteine S-methyltransferase protein (LOC_OS12G41390.1) = any of LOC101221323, LOC101222725
Follows, from another pathway: Methionine S-methyltransferase
Leads on, in another pathway, to: Methionine S-methyltransferase

(4) homoserine kinase
Equation: homoserine + ATP => O-phospho-L-homoserine + ADP
Takes place in: plastid stroma
Catalysed by: LOC101222129 [cytosol], homoserine kinase activity (EC 2.7.1.39)
Where:
  homoserine = L-homoserine
Follows, from another pathway: homoserine dehydrogenase
Leads on, in another pathway, to: threonine synthase

(5) homocysteine S-methyltransferase
Equation: LHCYS + AdoMet => AdoHcy + L-Met
Takes place in: cytosol
Catalysed by: homocysteine S-methyltransferase
Where:
  AdoMet = S-adenosyl-L-methionine zwitterion
  AdoHcy = S-adenosyl-L-homocysteine zwitterion

Members (10): LOC101203129, LOC101212407, LOC101216175, LOC101218702, LOC101218830, LOC101221092, LOC101221323, LOC101222129, LOC101222636, LOC101222725

Name of the pathway: Methionine biosynthesis II
Plant Reactome R-CSA-1119400; GO: L-methionine biosynthetic process (GO:0071265)

Parent pathway: Amino acid biosynthesis